Carbon fixation in photosynthetic organisms - Seohaeicola sp. tig00000074
KEGG pathway seoh00710
Organism: Seohaeicola sp. tig00000074 (Prokaryotes > Bacteria > Alphaproteobacteria > Seohaeicola)
Derived from the reference map by orthology, which does not show that the pathway is active here.
Only part of this genome's gene assignments is listed here.
Class: Metabolism > Energy metabolism

[CAM (Crassulacean acid metabolism), light (module M00169, complete in this genome)]
(1) (S)-Malate <=> Pyruvate + CO2. (S)-Malate + NADP+ <=> Pyruvate + CO2 + NADPH + H+ (R00216, EC 1.1.1.40). Catalysed by malate dehydrogenase (oxaloacetate-decarboxylating)(NADP+): ACMUJL_12240.
(2) Pyruvate => Phosphoenolpyruvate. ATP + Pyruvate + Orthophosphate <=> AMP + Phosphoenolpyruvate + Diphosphate (R00206, EC 2.7.9.1). Catalysed by pyruvate, orthophosphate dikinase: ppdK (ACMUJL_03740).

[Reductive pentose phosphate cycle (Calvin cycle) (module M00165, partly present)]
(1) CO2 + D-Ribulose 1,5-bisphosphate => 3-Phospho-D-glycerate. Reaction R00024.
(2) 3-Phospho-D-glycerate => 3-Phospho-D-glyceroyl phosphate. Reaction R01512.
(3) 3-Phospho-D-glyceroyl phosphate => D-Glyceraldehyde 3-phosphate. D-Glyceraldehyde 3-phosphate + Orthophosphate + NAD+ <=> 3-Phospho-D-glyceroyl phosphate + NADH + H+ (R01061, EC 1.2.1.12). Catalysed by glyceraldehyde 3-phosphate dehydrogenase (phosphorylating): gap (ACMUJL_02550).
(4) D-Glyceraldehyde 3-phosphate <=> Glycerone phosphate (R01015, EC 5.3.1.1). Catalysed by triosephosphate isomerase (TIM): tpiA (ACMUJL_19425).
(5) D-Glyceraldehyde 3-phosphate + Glycerone phosphate => D-Fructose 1,6-bisphosphate. D-Fructose 1,6-bisphosphate <=> Glycerone phosphate + D-Glyceraldehyde 3-phosphate (R01068, EC 4.1.2.13). Catalysed by fructose-bisphosphate aldolase, class II: fba (ACMUJL_09765).
(6) D-Fructose 1,6-bisphosphate => D-Fructose 6-phosphate. Reaction R00762.
(7) D-Fructose 6-phosphate + D-Glyceraldehyde 3-phosphate <=> D-Erythrose 4-phosphate + D-Xylulose 5-phosphate (R01067, EC 2.2.1.1). Catalysed by transketolase: ACMUJL_10750.
(8) D-Erythrose 4-phosphate + Glycerone phosphate => Sedoheptulose 1,7-bisphosphate. Sedoheptulose 1,7-bisphosphate <=> Glycerone phosphate + D-Erythrose 4-phosphate (R01829, EC 4.1.2.13). Catalysed by fructose-bisphosphate aldolase, class II: fba.
(9) From the product of step 7: D-Erythrose 4-phosphate + D-Fructose 6-phosphate => Sedoheptulose 7-phosphate + D-Glyceraldehyde 3-phosphate. Sedoheptulose 7-phosphate + D-Glyceraldehyde 3-phosphate <=> D-Erythrose 4-phosphate + D-Fructose 6-phosphate (R08575, EC 2.2.1.2). Catalysed by transaldolase: fsa (ACMUJL_04415).
(10) From the product of step 8: Sedoheptulose 1,7-bisphosphate => Sedoheptulose 7-phosphate. Reaction R01845.
(11) Sedoheptulose 7-phosphate + D-Glyceraldehyde 3-phosphate <=> D-Ribose 5-phosphate + D-Xylulose 5-phosphate (R01641, EC 2.2.1.1). Catalysed by transketolase: ACMUJL_10750.
(12) D-Ribose 5-phosphate <=> D-Ribulose 5-phosphate (R01056, EC 5.3.1.6). Catalysed by ribose 5-phosphate isomerase A: rpiA (ACMUJL_03925).
(13) From the product of step 11: D-Xylulose 5-phosphate => D-Ribulose 5-phosphate. D-Ribulose 5-phosphate <=> D-Xylulose 5-phosphate (R01529, EC 5.1.3.1). Catalysed by ribulose-phosphate 3-epimerase: rpe (ACMUJL_09760).
(14) D-Ribulose 5-phosphate => D-Ribulose 1,5-bisphosphate. Reaction R01523.

[Further reactions]
  Oxaloacetate => (S)-Malate. (S)-Malate + NAD+ <=> Oxaloacetate + NADH + H+ (R00342, EC 1.1.1.37). Catalysed by malate dehydrogenase: mdh (ACMUJL_14935).

[Modules complete in this genome]
  CAM (Crassulacean acid metabolism), light (M00169)
